Valine, leucine and isoleucine biosynthesis in Helicobacter burdigaliensis
Subsystem of 2315334.3 (emmamglass/ProbioticsAndWomensHealth), a genome-scale metabolic model of Helicobacter burdigaliensis. It holds 16 reactions and 9 genes.
The model file names no subsystems; reactions are grouped by the subsystem or pathway that their identifiers have in BiGG, VMH, KEGG or MetaCyc, so a group may be only a fragment of its pathway.
Gene identifiers with a prefix, such as had:CDV25_05975, appear to be sequence matches in KEGG and can belong to other species.

1. Isopropylmalate Isomerase (rxn33015_c), EC 4.2.1.33
   3-Isopropylmalate <-> 2-Isopropylmaleate + H2O  (cytosol)
   Genes: had:CDV25_05975 or had:CDV25_03770

2. Isopropylmalate Isomerase (rxn27543_c), EC 4.2.1.33
   2-Isopropylmalate <-> H2O + 2-Isopropylmaleate  (cytosol)
   Genes: had:CDV25_05975 or had:CDV25_03770

3. (R)-2-Methylmalate Hydro-Lyase (rxn32196_c), EC 4.2.1.35
   D-Citramalate <-> H2O + Citraconate  (cytosol)
   Genes: had:CDV25_05975 or had:CDV25_03770

4. 2-methylmaleate hydratase (rxn33387_c)
   Citraconate + H2O <-> D-erythro-3-Methylmalate  (cytosol)
   Genes: had:CDV25_05975 or had:CDV25_03770

5. (2R,3S)-3-methylmalate:NAD+ oxidoreductase (rxn32091_c), EC 1.1.1.85
   NAD + D-erythro-3-Methylmalate -> NADH + CO2 + 2-Oxobutyrate  (cytosol)
   Genes: had:CDV25_05980

6. Acetolactate Synthase (rxn27667_c), EC 2.2.1.6
   Pyruvate + H+ + 2-Oxobutyrate <-> CO2 + 2-Aceto-2-hydroxybutanoate  (cytosol)
   Genes: had:CDV25_05855 or had:CDV25_05850

7. (S)-2-Aceto-2-hydroxybutanoate:NADP+ oxidoreductase (isomerizing) (rxn32798_c), EC 1.1.1.86, 5.4.99.3
   2-Aceto-2-hydroxybutanoate <-> (R)-3-Hydroxy-3-methyl-2-oxopentanoate  (cytosol)
   Genes: hhe:HH_1204

8. (R)-2,3-Dihydroxy-3-methylpentanoate:NADP+ oxidoreductase (rxn31982_c), EC 1.1.1.86
   NADP + 2,3-Dihydroxy-3-methylvalerate <-> NADPH + H+ + (R)-3-Hydroxy-3-methyl-2-oxopentanoate  (cytosol)
   Genes: hhe:HH_1204

9. (2R,3S)-3-isopropylmalate:NAD+ oxidoreductase (rxn37956_c), EC 1.1.1.85
   NAD + 3-Isopropylmalate <-> 2-isopropyl-3-oxosuccinate + NADH + H+  (cytosol)
   Genes: had:CDV25_05980

10. Dihydroxy-Acid Dehydratase (rxn27818_c), EC 4.2.1.9
   2,3-Dihydroxy-3-methylvalerate -> 3MOP + H2O  (cytosol)
   Genes: hhe:HH_0850

11. (S)-2-acetolactate pyruvate-lyase (carboxylating) (rxn30334_c), EC 2.2.1.6, 4.1.3.18
   2 Pyruvate + H+ -> CO2 + (2S)-2-hydroxy-2-methyl-3-oxobutanoate  (cytosol)
   Genes: had:CDV25_05855 or had:CDV25_05850

12. (R)-2,3-Dihydroxy-3-methylbutanoate:NADP+ oxidoreductase (isomerizing) (rxn35351_c), EC 1.1.1.86
   NADPH + H+ + (2S)-2-hydroxy-2-methyl-3-oxobutanoate <-> NADP + (2R)-2,3-dihydroxy-3-methylbutanoate  (cytosol)
   Genes: hhe:HH_1204

13. (R)-2,3-Dihydroxy-3-methylbutanoate hydro-lyase (rxn35527_c), EC 4.2.1.9
   (2R)-2,3-dihydroxy-3-methylbutanoate -> 3-Methyl-2-oxobutanoate + H2O  (cytosol)
   Genes: hhe:HH_0850

14. 2-Isopropylmalate Synthase (rxn30151_c), EC 2.3.3.13, 4.1.3.12
   H2O + Acetyl-CoA + 3-Methyl-2-oxobutanoate -> CoA + H+ + 2-Isopropylmalate  (cytosol)
   Genes: wsu:WS1579 or had:CDV25_05880

15. (S)-2-Acetolactate methylmutase (rxn32500_c), EC 1.1.1.86, 5.4.99.3
   (2S)-2-hydroxy-2-methyl-3-oxobutanoate <-> 2-Oxo-3-hydroxyisovalerate  (cytosol)
   Genes: hhe:HH_1204

16. (R)-2,3-Dihydroxy-3-methylbutanoate:NADP+ oxidoreductase (rxn31783_c), EC 1.1.1.86
   NADP + 2,3-Dihydroxy-isovalerate <-> NADPH + H+ + 2-Oxo-3-hydroxyisovalerate  (cytosol)
   Genes: hhe:HH_1204